Threonine and Lysine Metabolism in Curtobacterium pusillum AA3
Subsystem of EMBL GEMs Curtobacterium pusillum AA3, a genome-scale metabolic model of Curtobacterium pusillum AA3. It holds 13 reactions and 19 genes.
The model file names no subsystems; reactions are grouped by the subsystem or pathway that their identifiers have in BiGG, VMH, KEGG or MetaCyc, so a group may be only a fragment of its pathway.

- L-Aspartate + ATP ⇌ 4-Phospho-L-aspartate + ADP in the cytosol. Aspartate kinase (EC 2.7.2.4), encoded by WP_079236553.1.
- L-Aspartate 4-semialdehyde + NADP+ + Phosphate ⇌ 4-Phospho-L-aspartate + H+ + NADPH in the cytosol. Aspartate-semialdehyde dehydrogenase (EC 1.2.1.11), encoded by WP_079236552.1.
- L-Allo-threonine + NADP+ ⇌ L-2-Amino-3-oxobutanoate + H+ + NADPH in the cytosol. L-allo-threonine dehydrogenase (EC 1.1.1.381), encoded by WP_079236057.1 or WP_079236275.1.
- L-Homoserine + NADP+ ⇌ L-Aspartate 4-semialdehyde + H+ + NADPH in the cytosol. Homoserine dehydrogenase (NADPH) (EC 1.1.1.3), encoded by WP_079236215.1.
- L-Aspartate 4-semialdehyde + Pyruvate → 2,3-Dihydrodipicolinate + H+ + 2 H2O in the cytosol. Dihydrodipicolinate synthase, encoded by WP_079237105.1 or WP_079239244.1.
- 2,3-Dihydrodipicolinate + H+ + NADPH → NADP+ + 2,3,4,5-Tetrahydrodipicolinate in the cytosol. Dihydrodipicolinate reductase (NADPH) (EC 1.3.1.26), encoded by WP_099051953.1.
- H2O + Succinyl-CoA + 2,3,4,5-Tetrahydrodipicolinate → CoA + N-Succinyl-2-L-amino-6-oxoheptanedioate in the cytosol. Tetrahydrodipicolinate succinylase (EC 2.3.1.117), encoded by WP_079239203.1.
- 2-Oxoglutarate + N-Succinyl-LL-2,6-diaminoheptanedioate ⇌ L-Glutamate + N-Succinyl-2-L-amino-6-oxoheptanedioate in the cytosol. Succinyldiaminopimelate transaminase (EC 2.6.1.17), encoded by WP_079238431.1 or WP_079239213.1.
- ATP + L-Homoserine → ADP + H+ + O-Phospho-L-homoserine in the cytosol. Homoserine kinase (EC 2.7.1.39), encoded by WP_079236213.1.
- H2O + O-Phospho-L-homoserine → Phosphate + L-Threonine in the cytosol. Threonine synthase (EC 4.2.3.1), encoded by WP_079236214.1.
- H2O + N-Succinyl-LL-2,6-diaminoheptanedioate → LL-2,6-Diaminoheptanedioate + Succinate in the cytosol. Succinyl-diaminopimelate desuccinylase (EC 3.5.1.18), encoded by WP_079235728.1 or WP_079236076.1 or WP_079238433.1 or WP_099052023.1.
- LL-2,6-Diaminoheptanedioate ⇌ Meso-2,6-Diaminoheptanedioate in the cytosol. Diaminopimelate epimerase (EC 5.1.1.7), encoded by WP_079238648.1.
- Meso-2,6-Diaminoheptanedioate + H+ → CO2 + L-Lysine in the cytosol. Diaminopimelate decarboxylase (EC 4.1.1.20), encoded by WP_079236216.1.